L-phenylalanine biosynthesis in Sphingobium amiense

Class: Amino-acid biosynthesis. Proteins placed by automatic annotation (unreviewed entries).

Sub-pathway: phenylpyruvate from prephenate
Step 1 of 1: prephenate dehydratase (EC 4.2.1.51). Genes: SAMIE_1021650 (A0A494W215)
  prephenate + H(+) = 3-phenylpyruvate + CO2 + H2O [RHEA:21648]
